Pathway: Inositol phosphate metabolism - Mycolicibacterium gadium
KEGG pathway mgad00562
Organism: Mycolicibacterium gadium (Prokaryotes > Bacteria > Actinomycetota > Mycolicibacterium)
The steps and any description are KEGG's general ones. This genome's genes are matched to them by orthology.
Class: Metabolism > Carbohydrate metabolism

Reactions:
* 1D-myo-Inositol 3-phosphate => myo-Inositol. 1D-myo-Inositol 3-phosphate + H2O <=> myo-Inositol + Orthophosphate (R01187, EC 3.1.3.25). Catalysed by myo-inositol-1(or 4)-monophosphatase: impA (MGAD_11080), MGAD_14740.
* Inositol 1-phosphate => myo-Inositol. Inositol 1-phosphate + H2O <=> myo-Inositol + Orthophosphate (R01185, EC 3.1.3.25). Catalysed by myo-inositol-1(or 4)-monophosphatase: impA, MGAD_14740.
* myo-Inositol <=> 2,4,6/3,5-Pentahydroxycyclohexanone. myo-Inositol + NAD+ <=> 2,4,6/3,5-Pentahydroxycyclohexanone + NADH + H+ (R01183, EC 1.1.1.18). Catalysed by myo-inositol 2-dehydrogenase / D-chiro-inositol 1-dehydrogenase: iolG (MGAD_58590), MGAD_00440.
* 2,4,6/3,5-Pentahydroxycyclohexanone <=> 3D-3,5/4-Trihydroxycyclohexane-1,2-dione. 2,4,6/3,5-Pentahydroxycyclohexanone <=> 3D-3,5/4-Trihydroxycyclohexane-1,2-dione + H2O (R02782, EC 4.2.1.44). Catalysed by inosose dehydratase: MGAD_58600, MGAD_00430.
* 3D-3,5/4-Trihydroxycyclohexane-1,2-dione => 5-Deoxy-D-glucuronate. 3D-3,5/4-Trihydroxycyclohexane-1,2-dione + H2O <=> 5-Deoxy-D-glucuronate (R08603, EC 3.7.1.22). Catalysed by 3D-(3,5/4)-trihydroxycyclohexane-1,2-dione acylhydrolase (decyclizing): MGAD_58610.
* 5-Deoxy-D-glucuronate <=> 2-Deoxy-5-keto-D-gluconic acid (R08503, EC 5.3.1.30). Catalysed by 5-deoxy-glucuronate isomerase: MGAD_58620.
* 2-Deoxy-5-keto-D-gluconic acid => 2-Deoxy-5-keto-D-gluconic acid 6-phosphate. 2-Deoxy-5-keto-D-gluconic acid + ATP <=> 2-Deoxy-5-keto-D-gluconic acid 6-phosphate + ADP (R05661, EC 2.7.1.92). Catalysed by 5-dehydro-2-deoxygluconokinase: MGAD_58640.
* 3-Oxopropanoate => Acetyl-CoA. 3-Oxopropanoate + CoA + NAD+ <=> Acetyl-CoA + CO2 + NADH + H+ (R00705, EC 1.2.1.18, 1.2.1.27). Catalysed by malonate-semialdehyde dehydrogenase (acetylating) / methylmalonate-semialdehyde dehydrogenase: mmsA_1 (MGAD_27370), mmsA_2 (MGAD_58570).
* 3-Oxopropanoate => Acetyl-CoA. 3-Oxopropanoate + CoA + NADP+ <=> Acetyl-CoA + CO2 + NADPH + H+ (R00706, EC 1.2.1.18). Catalysed by malonate-semialdehyde dehydrogenase (acetylating) / methylmalonate-semialdehyde dehydrogenase: mmsA_1, mmsA_2.
* Glycerone phosphate => D-Glyceraldehyde 3-phosphate. D-Glyceraldehyde 3-phosphate <=> Glycerone phosphate (R01015, EC 5.3.1.1). Catalysed by triosephosphate isomerase (TIM): tpiA (MGAD_12190).
* myo-Inositol 4-phosphate => myo-Inositol. myo-Inositol 4-phosphate + H2O <=> myo-Inositol + Orthophosphate (R01186, EC 3.1.3.25). Catalysed by myo-inositol-1(or 4)-monophosphatase: impA, MGAD_14740.
* D-Glucose 6-phosphate <=> 1D-myo-Inositol 3-phosphate (R07324, EC 5.5.1.4). Catalysed by myo-inositol-1-phosphate synthase: MGAD_42770.
* 1D-chiro-Inositol <=> 1-Keto-D-chiro-inositol. 1D-chiro-Inositol + NAD+ <=> 1-Keto-D-chiro-inositol + NADH + H+ (R09951, EC 1.1.1.369). Catalysed by myo-inositol 2-dehydrogenase / D-chiro-inositol 1-dehydrogenase: iolG, MGAD_00440.
